Organism: Riemerella columbipharyngis. Proteins placed by automatic annotation (unreviewed entries).

Sub-pathway: CoA from (R)-pantothenate
Step 1 of 5: pantothenate kinase (EC 2.7.1.33). Genes: coaX (SAMN05421544_11629, A0A1G7EK72)
  (R)-pantothenate + ATP = (R)-4'-phosphopantothenate + ADP + H(+) [RHEA:16373]
Step 3 of 5: phosphopantothenoylcysteine decarboxylase (EC 4.1.1.36); phosphopantothenate--cysteine ligase (CTP) (EC 6.3.2.5). Genes: coaBC (SAMN05421544_1105, A0A1G7D3Z1)
  N-[(R)-4-phosphopantothenoyl]-L-cysteine + H(+) = (R)-4'-phosphopantetheine + CO2 [RHEA:16793]
  (R)-4'-phosphopantothenate + L-cysteine + CTP = N-[(R)-4-phosphopantothenoyl]-L-cysteine + CMP + diphosphate + H(+) [RHEA:19397]
Step 4 of 5: pantetheine-phosphate adenylyltransferase (EC 2.7.7.3). Genes: coaD (SAMN05421544_10359, A0A1G7A5E6)
  (R)-4'-phosphopantetheine + ATP + H(+) = 3'-dephospho-CoA + diphosphate [RHEA:19801]
Step 5 of 5: dephospho-CoA kinase (EC 2.7.1.24). Genes: coaE (SAMN05421544_1024, A0A1G6Z8I1)
  3'-dephospho-CoA + ATP = ADP + CoA + H(+) [RHEA:18245]

Pathway: coenzyme A biosynthesis (cofactor biosynthesis) in Riemerella columbipharyngis.
